Pathway: Fatty acid biosynthesis - Ignavigranum ruoffiae
KEGG pathway iru00061
Organism: Ignavigranum ruoffiae (Prokaryotes > Bacteria > Bacilli > Ignavigranum)
Derived from the reference map by orthology, which does not show that the pathway is active here.
Only part of this genome's gene assignments is listed here.
Class: Metabolism > Lipid metabolism

## Reactions
Acetoacetyl-[acp] <=> (3R)-3-Hydroxybutanoyl-[acyl-carrier protein]. (3R)-3-Hydroxybutanoyl-[acyl-carrier protein] + NADP+ <=> Acetoacetyl-[acp] + NADPH + H+ (R04533, EC 1.1.1.100). Catalysed by 3-oxoacyl-[acyl-carrier protein] reductase: M0R79_04845.
3-Oxohexanoyl-[acp] <=> (3R)-3-Hydroxyhexanoyl-[acyl-carrier protein]. (3R)-3-Hydroxyhexanoyl-[acyl-carrier protein] + NADP+ <=> 3-Oxohexanoyl-[acp] + NADPH + H+ (R04953, EC 1.1.1.100). Catalysed by 3-oxoacyl-[acyl-carrier protein] reductase: M0R79_04845.
3-Oxooctanoyl-[acp] <=> (3R)-3-Hydroxyoctanoyl-[acyl-carrier protein]. (3R)-3-Hydroxyoctanoyl-[acyl-carrier protein] + NADP+ <=> 3-Oxooctanoyl-[acp] + NADPH + H+ (R04536, EC 1.1.1.100). Catalysed by 3-oxoacyl-[acyl-carrier protein] reductase: M0R79_04845.
3-Oxodecanoyl-[acp] <=> (3R)-3-Hydroxydecanoyl-[acyl-carrier protein]. (3R)-3-Hydroxydecanoyl-[acyl-carrier protein] + NADP+ <=> 3-Oxodecanoyl-[acp] + NADPH (R04534, EC 1.1.1.100). Catalysed by 3-oxoacyl-[acyl-carrier protein] reductase: M0R79_04845.
3-Oxododecanoyl-[acp] <=> (3R)-3-Hydroxydodecanoyl-[acyl-carrier protein]. (3R)-3-Hydroxydodecanoyl-[acyl-carrier protein] + NADP+ <=> 3-Oxododecanoyl-[acp] + NADPH + H+ (R04964, EC 1.1.1.100). Catalysed by 3-oxoacyl-[acyl-carrier protein] reductase: M0R79_04845.
3-Oxotetradecanoyl-[acp] <=> (3R)-3-Hydroxytetradecanoyl-[acyl-carrier protein]. (3R)-3-Hydroxytetradecanoyl-[acyl-carrier protein] + NADP+ <=> 3-Oxotetradecanoyl-[acp] + NADPH + H+ (R04566, EC 1.1.1.100). Catalysed by 3-oxoacyl-[acyl-carrier protein] reductase: M0R79_04845.
3-Oxohexadecanoyl-[acp] <=> (3R)-3-Hydroxypalmitoyl-[acyl-carrier protein]. (3R)-3-Hydroxypalmitoyl-[acyl-carrier protein] + NADP+ <=> 3-Oxohexadecanoyl-[acp] + NADPH + H+ (R04543, EC 1.1.1.100). Catalysed by 3-oxoacyl-[acyl-carrier protein] reductase: M0R79_04845.
Hexadecanoic acid => Palmitoyl-CoA. ATP + Hexadecanoic acid + CoA <=> AMP + Palmitoyl-CoA + Diphosphate (R01280, EC 6.2.1.3). Catalysed by long-chain-fatty-acid---CoA ligase: M0R79_02175.
3-Oxoacyl-[acyl-carrier protein] <=> (3R)-3-Hydroxyacyl-[acyl-carrier protein]. (3R)-3-Hydroxyacyl-[acyl-carrier protein] + NADP+ <=> 3-Oxoacyl-[acyl-carrier protein] + NADPH + H+ (R02767, EC 1.1.1.100). Catalysed by 3-oxoacyl-[acyl-carrier protein] reductase: M0R79_04845.
3-Oxostearoyl-[acp] <=> (3R)-3-Hydroxyoctadecanoyl-[acyl-carrier protein]. 3-Oxostearoyl-[acp] + NADPH + H+ <=> (3R)-3-Hydroxyoctadecanoyl-[acyl-carrier protein] + NADP+ (R07763, EC 1.1.1.100). Catalysed by 3-oxoacyl-[acyl-carrier protein] reductase: M0R79_04845.
Long-chain fatty acid => Long-chain acyl-CoA. ATP + Long-chain fatty acid + CoA <=> AMP + Diphosphate + Long-chain acyl-CoA (R00390, EC 6.2.1.3). Catalysed by long-chain-fatty-acid---CoA ligase: M0R79_02175.

## Modules complete in this genome
beta-Oxidation, acyl-CoA synthesis (M00086)
